Organism: Meinhardsimonia xiamenensis. Proteins placed by automatic annotation (unreviewed entries).

Sub-pathway: isocitrate from oxaloacetate
Step 1 of 2: citrate synthase (unknown stereospecificity) (EC 2.3.3.16); citrate (Si)-synthase (EC 2.3.3.1). Genes: SAMN05216257_103267 (A0A1G9CY94)
  oxaloacetate + acetyl-CoA + H2O = citrate + CoA + H(+) [RHEA:16845]
Step 2 of 2: aconitate hydratase (EC 4.2.1.3); 2-methylisocitrate dehydratase (EC 4.2.1.99). Genes: SAMN05216257_11012 (A0A1G9H173)
  citrate = D-threo-isocitrate [RHEA:10336]
  (2S,3R)-3-hydroxybutane-1,2,3-tricarboxylate = 2-methyl-cis-aconitate + H2O [RHEA:17941]

Sub-pathway: succinate from succinyl-CoA (ligase route)
Step 1 of 1: succinate--CoA ligase (ADP-forming) (EC 6.2.1.5); succinate--CoA ligase (GDP-forming) (EC 6.2.1.4). Genes: sucD (SAMN05216257_104333, A0A1G9EIR0)
  succinate + ATP + CoA = succinyl-CoA + ADP + phosphate [RHEA:17661]
  GTP + succinate + CoA = succinyl-CoA + GDP + phosphate [RHEA:22120]
Step 1 of 1: succinate--CoA ligase (ADP-forming) (EC 6.2.1.5); succinate--CoA ligase (GDP-forming) (EC 6.2.1.4); malate--CoA ligase (EC 6.2.1.9). Genes: sucC (SAMN05216257_104334, A0A1G9EIM1)
  succinate + ATP + CoA = succinyl-CoA + ADP + phosphate [RHEA:17661]
  GTP + succinate + CoA = succinyl-CoA + GDP + phosphate [RHEA:22120]
  (S)-malate + ATP + CoA = (S)-malyl-CoA + ADP + phosphate [RHEA:26193]

Sub-pathway: fumarate from succinate (eukaryal route)
Step 1 of 1: succinate dehydrogenase (EC 1.3.5.1). Genes: SAMN05216257_104343 (A0A1G9EJD6), SAMN05216257_104344 (A0A1G9EJE0)
  a quinone + succinate = fumarate + a quinol [RHEA:40523]

Sub-pathway: (S)-malate from fumarate
Step 1 of 1: fumarate hydratase (EC 4.2.1.2). Genes: fumC (SAMN05216257_1107, A0A1G9H0V6)
  (S)-malate = fumarate + H2O [RHEA:12460]

Not placed at a step:
Other members. Genes: SAMN05216257_104342 (A0A1G9EJA9), SAMN05216257_10539 (A0A1G9F584)

Pathway: tricarboxylic acid cycle (carbohydrate metabolism) in Meinhardsimonia xiamenensis.
